4 hydroxyphenylacetate catabolism in Moellerella wisconsensis ATCC 35017
Subsystem of EMBL GEMs Moellerella wisconsensis ATCC 35017, a genome-scale metabolic model of Moellerella wisconsensis ATCC 35017. It holds 8 reactions and 9 genes.
The model file names no subsystems; reactions are grouped by the subsystem or pathway that their identifiers have in BiGG, VMH, KEGG or MetaCyc, so a group may be only a fragment of its pathway.

1. 4 hydroxyphenylacetate 3 monooxygenase FADH2, EC 1.14.14.9
   FADH2 + O2 + 4-Hydroxyphenylacetate → FAD + H2O + 3-4-Dihydroxyphenylacetate  (cytosol)
   Genes: WP_047256666.1 or WP_053908195.1

2. 3 4 dihydroxyphenylacetate 2 3 dioxygenase, EC 1.13.11.15
   O2 + 3-4-Dihydroxyphenylacetate → H+ + 2-Hydroxy-5-carboxymethylmuconate-Semialdehyde  (cytosol)
   Genes: hpaD [WP_047256659_1]

3. 4 carboxy 2 hydroxymuconate 6 semialdehyde dehydrogenase, EC 1.2.1.60
   H2O + NAD+ + 2-Hydroxy-5-carboxymethylmuconate-Semialdehyde → 2 H+ + NADH + 5-Carboxymethyl-2-hydroxymuconate  (cytosol)
   Genes: WP_053907704.1

4. 5 carboxymethyl 2 hydroxymuconate delta isomerase, EC 5.3.3.10
   5-Carboxymethyl-2-hydroxymuconate → 5-Carboxy-2-oxohept-3-enedioate  (cytosol)
   Genes: MNY66_RS12705 [WP_047256660_1]

5. 5 carboxy 2 oxohept 3 enedioate decarboxylation
   H+ + 5-Carboxy-2-oxohept-3-enedioate → CO2 + 2-Hydroxyhepta-2-4-dienedioate  (cytosol)
   Genes: WP_053908418.1

6. 2hh24dd hydratase
   H2O + 2-Hydroxyhepta-2-4-dienedioate → 4-Hydroxy-2-ketopimelate  (cytosol)
   Genes: WP_053907702.1

7. 4h2kpi Lyase, EC 4.1.2.52
   4-Hydroxy-2-ketopimelate → Pyruvate + Succinic semialdehyde  (cytosol)
   Genes: WP_053907701.1

8. 4 hydroxyphenylacetate 3 monooxygenase nadh, EC 1.14.14.9
   H+ + NADH + O2 + 4-Hydroxyphenylacetate → H2O + NAD+ + 3-4-Dihydroxyphenylacetate  (cytosol)
   Genes: WP_047256666.1 or hpaC [WP_053907699_1] or WP_053908195.1 or (WP_047256666.1 and hpaC [WP_053907699_1])